Organism: Marchantia polymorpha
Source: MapMan bin assignment (PLAZA 5.0)

Genes assigned to this bin (1):
- Mapoly0014s0199

MapMan bin: RNA biosynthesis > RNA polymerase II-dependent transcription > transcription co-activation > MEDIATOR complex > head module > component MED11
Identifier: 15.3.4.4.1.3
Parent bin: RNA biosynthesis > RNA polymerase II-dependent transcription > transcription co-activation > MEDIATOR complex > head module
